DTMP biosynthesis via salvage pathway in Antarcticimicrobium sediminis

Class: Pyrimidine metabolism. Proteins placed by automatic annotation (unreviewed entries).

Sub-pathway: dTMP from thymine
Step 1 of 2: thymidine phosphorylase (EC 2.4.2.4); pyrimidine-nucleoside phosphorylase (EC 2.4.2.2). Genes: deoA (E1B25_02635, A0A4R5F164)
  thymidine + phosphate = 2-deoxy-alpha-D-ribose 1-phosphate + thymine [RHEA:16037]
